Non-homologous end-joining - Streptomyces halobius
KEGG pathway shau03450
Organism: Streptomyces halobius (Prokaryotes > Bacteria > Actinomycetota > Streptomyces)
Projected from a reference pathway through KEGG orthologs, so not all of it need apply to this organism.
Only part of this genome's gene assignments is listed here.
Class: Genetic Information Processing > Replication and repair

Genes:
* ligD (K9S39_02110): non-homologous end-joining DNA ligase [K01971; EC 6.5.1.1]
* ligD (K9S39_02655): bifunctional non-homologous end joining protein LigD [K01971; EC 6.5.1.1]
* ligD (K9S39_10985): non-homologous end-joining DNA ligase [K01971; EC 6.5.1.1]
* ligD (K9S39_39940): non-homologous end-joining DNA ligase [K01971; EC 6.5.1.1]
* K9S39_00370: Ku protein [K10979]
* K9S39_00975: Ku protein [K10979]
* K9S39_01390: Ku protein [K10979]
* K9S39_05260: Ku protein [K10979]
* K9S39_37195: Ku protein [K10979]
* K9S39_39375: hypothetical protein [K10979]
* K9S39_39935: Ku protein [K10979]
